Spermidine biosynthesis in Aquirhabdus parva

Class: Amine and polyamine biosynthesis. Proteins placed by automatic annotation (unreviewed entries).

Sub-pathway: spermidine from putrescine
Step 1 of 1: spermidine synthase (EC 2.5.1.16). Genes: speE (HYN46_10365, A0A345P7E6)
  S-adenosyl 3-(methylsulfanyl)propylamine + putrescine = S-methyl-5'-thioadenosine + spermidine + H(+) [RHEA:12721]
